Organism: Mesomycoplasma bovoculi M165/69. Proteins placed by automatic annotation (unreviewed entries).

Sub-pathway: (S)-lactate from pyruvate
Step 1 of 1: L-lactate dehydrogenase (EC 1.1.1.27). Genes: ldh (MYB_01160, W5V0C0)
  (S)-lactate + NAD(+) = pyruvate + NADH + H(+) [RHEA:23444]

Pathway: pyruvate fermentation to lactate (fermentation) in Mesomycoplasma bovoculi M165/69.
